Mismatch repair - Pasteurellaceae bacterium NI1060
KEGG pathway pban03430
Organism: Pasteurellaceae bacterium NI1060 (Prokaryotes > Bacteria > other Gammaproteobacteria > unclassified Pasteurellaceae)
The steps and any description are KEGG's general ones. This genome's genes are matched to them by orthology.
Only part of this genome's gene assignments is listed here.
Class: Genetic Information Processing > Replication and repair

DNA mismatch repair (MMR) is a highly conserved biological pathway that plays a key role in maintaining genomic stability. MMR corrects DNA mismatches generated during DNA replication, thereby preventing mutations from becoming permanent in dividing cells. MMR also suppresses homologous recombination and was recently shown to play a role in DNA damage signaling. Defects in MMR are associated with genome-wide instability, predisposition to certain types of cancer including HNPCC, resistance to certain chemotherapeutic agents, and abnormalities in meiosis and sterility in mammalian systems. The Escherichia coli MMR pathway has been extensively studied and is well characterized. In E. coli, the mismatch-activated MutS-MutL-ATP complex licenses MutH to incise the nearest unmethylated GATC sequence. UvrD and an exonuclease generate a gap. This gap is filled by pol III and DNA ligase. The GATC sites are then methylated by Dam. Several human MMR proteins have been identified based on their homology to E. coli MMR proteins. These include human homologs of MutS and MutL. Although E. coli MutS and MutL proteins are homodimers, human MutS and MutL homologs are heterodimers. The role of hemimethylated dGATC sites as a signal for strand discrimination is not conserved from E. coli to human. Human MMR is presumed to be nick-directed in vivo, and is thought to discriminate daughter and template strands using a strand-specific nick.

Genes:
* AC062_2318: exodeoxyribonuclease I [K01141; EC 3.1.11.1]
* AC062_0716: DNA ligase (NAD+) [K01972; EC 6.5.1.2]
* AC062_1097: DNA polymerase III subunit alpha [K02337; EC 2.7.7.7]
* AC062_0397: DNA polymerase III subunit beta [K02338; EC 2.7.7.7]
* AC062_1321: DNA polymerase III subunit delta [K02340; EC 2.7.7.7]
* AC062_1047: DNA polymerase III subunit delta' [K02341; EC 2.7.7.7]
* AC062_0522: DNA polymerase III subunit epsilon [K02342; EC 2.7.7.7]
* AC062_0195: DNA polymerase III subunit gamma/tau [K02343; EC 2.7.7.7]
* AC062_1802: DNA polymerase III subunit psi [K02344; EC 2.7.7.7]
* AC062_1418: single-strand DNA-binding protein [K03111]
* AC062_0808: DNA mismatch repair protein MutS [K03555]
* AC062_0273: DNA mismatch repair protein MutL [K03572]
* AC062_0446: DNA mismatch repair protein MutH [K03573]
* AC062_0311: exodeoxyribonuclease VII large subunit [K03601; EC 3.1.11.6]
* AC062_2308: exodeoxyribonuclease VII small subunit [K03602; EC 3.1.11.6]
* AC062_1815: ATP-dependent DNA helicase UvrD/PcrA/SRS2 [K03657; EC 5.6.2.4]
* AC062_1316: DNA adenine methylase [K06223; EC 2.1.1.72]
* AC062_2069: single-stranded-DNA-specific exonuclease [K07462; EC 3.1.-.-]
